A pathway in Pan troglodytes.

Steps of the pathway (the order is not curated; it follows the arrows of the diagram):
1. IFNa/IFNb -> IFNAR1
2. IFNAR1 -> TYK2
3. TYK2 -> IFNAR1
4. TYK2 -> STAT1
5. STAT1 -> (STAT1, STAT2)
6. IFNG -> IFNGR1
7. IFNGR1 -> JAK1
8. JAK1 -> JAK2
9. JAK1 -> STAT1
10. JAK2 -> STAT1
11. STAT1 -> STAT1
12. STAT1 -> (IRF1, PSMB8, IRF9, TAP1, IFI35, IFITM1)
13. IFNAR2 -> JAK1
14. JAK1 -> STAT2
15. STAT2 -> (STAT1, STAT2)
16. IFNGR2 is linked to JAK2
17. JAK1 -> SOCS1
18. JAK2 -> SOCS1
19. PTPN2 -| JAK1
20. PTPN2 -| STAT1
21. PTPN2 -| STAT2
22. PTPN2 [nucleus] is linked to STAT1
23. (DRIP150, STAT1, STAT2) is linked to IRF9 [nucleus]
24. (DRIP150, STAT1, STAT2) -> (IRF9, PSMB8, OAS1, MX1, GIP2, IFITM1, IFIT1, IFI35, IFIT3, GIP3)
25. PIAS1 [nucleus] -| STAT1

Gene products (23): IRF9, IFNG, PSMB8, OAS1, MX1, IRF1, SOCS1, STAT1, PIAS1, IFITM1, IFNGR1, PTPN2, TAP1, IFI35, IFIT1, TYK2, JAK1, IFIT3, STAT2, JAK2, IFNGR2, IFNAR1, IFNAR2

Pathway name: Interferon signaling in tuberculosis
Pan troglodytes pathway, WikiPathways WP4197
This pathway was inferred from Homo sapiens pathway WP4197.gpml (WP4197_r142094) with a 85.0% conversion rate.
Classified as: tuberculosis; immune response pathway

This pathway diagram is derived from Figure 6c in "The human immune response to tuberculosis and its treatment: a view from the blood" (PMID: 25703554, PMC4368415).
Proteins on this pathway have targeted assays available via the CPTAC Assay Portal.

Diagram labels: Legend; Highly expressed in tuberculosis
References:
- Cliff JM et al. (2013) Distinct phases of blood gene expression pattern through tuberculosis treatment reflect modulation of the humoral immune response. J Infect Dis. PMID 22872737
- Cliff JM et al. (2015) The human immune response to tuberculosis and its treatment: a view from the blood. Immunol Rev. PMID 25703554
- Bloom CI et al. (2013) Transcriptional blood signatures distinguish pulmonary tuberculosis, pulmonary sarcoidosis, pneumonias and lung cancers. PLoS One. PMID 23940611
- Berry MP et al. (2010) An interferon-inducible neutrophil-driven blood transcriptional signature in human tuberculosis. Nature. PMID 20725040